# Amino acid metabolism > biosynthesis > shikimate family > phenylalanine and tyrosine > arogenate dehydrogenase (ADH)

Organism: Hordeum vulgare
Source: MapMan bin assignment (PLAZA 5.0)

Genes assigned to this bin (2):
- Horvu_MOREX_7H01G464300
- Horvu_MOREX_7H01G567600

Identifier: 4.1.5.2.3
Parent bin: Amino acid metabolism > biosynthesis > shikimate family > phenylalanine and tyrosine
